L-serine biosynthesis in Candidatus Methanoplasma termitum

Class: Amino-acid biosynthesis. Proteins placed by automatic annotation (unreviewed entries).

Sub-pathway: L-serine from 3-phospho-D-glycerate
Step 1 of 3: phosphoglycerate dehydrogenase (EC 1.1.1.95). Genes: Mpt1_c13080 (A0A0A7LDE0)
  (2R)-3-phosphoglycerate + NAD(+) = 3-phosphooxypyruvate + NADH + H(+) [RHEA:12641]
